Vancomycin resistance - Paroceanicella profunda
KEGG pathway ppru01502
Organism: Paroceanicella profunda (Prokaryotes > Bacteria > Alphaproteobacteria > Paroceanicella)
Genes are placed on KEGG's reference pathway by orthology. The organism may not use every step.
Class: Human Diseases > Drug resistance: antimicrobial

Vancomycin (VCM) is a glycopeptide antibiotic agent that inhibits the synthesis of peptidolgycan in the production of bacterial cell walls. It is active in most Gram-positive bacteria and acts by binding to the D-Ala-D-Ala C-terminus of pentapeptide, thus blocking the addition of subunits to the peptidoglycan backbone. The resistance to VCM was first described among enterococci in the late 1980s in Europe. Subsequently, vancomycin-resistant enteococci (VRE) have been observed in many countries. The genes encoding resistance are carried on plasmids that can tranfer themselves from cell to cell and on tranponsons that can jump from plamids to the chromosome. Up to now, at least six resistance operon types are characterized, namely VanA, VanB, VanC, VanD, VanE and VanG. The VanA and VanB operons are detected on plasmids or in the chromosome, whereas the rest are found in the chromosome. In addition, Streptomyces, which is non-pathogenic, non-glycopeptide-producing actinomycete, also shows high-level resistance to VCM. In Streptomyces, novel genes (vanK and vanJ) are characterized with no counterparts found in the resistance clusters of pathogenic bacteria. The expression of vancomycin resistance pathway is induced by the VanS-VanR two component system, and D-Ala-D-Lac or D-Ala-D-Ser dipsipeptides are formed in place of D-Ala-D-Ala dipeptide. Thus, VCM cannot bind to pentadepsipeptide[D-Lac] or pentadepsipeptide[D-Ser]. The D-Ala-D-Lac variation shows high levels of resistance to VCM, especially in VanA type, wheras the D-Ala-D-Ser variation shows low levels of resistance. The modified pepidoglycan can interact with cross-linking enzymes (PBPs), thus cell wall is successfully formed.

Genes:
  FDP22_01040: D-alanine--D-alanine ligase [K01921; EC 6.3.2.4]
  alr (FDP22_11715): alanine racemase [K01775; EC 5.1.1.1]
  murF (FDP22_01085): UDP-N-acetylmuramoyl-tripeptide--D-alanyl-D-alanine ligase [K01929; EC 6.3.2.10]
  FDP22_01080: phospho-N-acetylmuramoyl-pentapeptide-transferase [K01000; EC 2.7.8.13]
  FDP22_01055: UDP-N-acetylglucosamine--N-acetylmuramyl-(pentapeptide) pyrophosphoryl-undecaprenol N-acetylglucosamine transferase [K02563; EC 2.4.1.227]
